Organism: Algoriphagus machipongonensis. Proteins placed by automatic annotation (unreviewed entries).

Sub-pathway: chorismate from D-erythrose 4-phosphate and phosphoenolpyruvate
Step 3 of 7: 3-dehydroquinate dehydratase (EC 4.2.1.10). Genes: aroQ (ALPR1_03970, A3HW47)
  3-dehydroquinate = 3-dehydroshikimate + H2O [RHEA:21096]
Step 5 of 7: shikimate kinase (EC 2.7.1.71). Genes: aroK (ALPR1_16039, A3I109)
  shikimate + ATP = 3-phosphoshikimate + ADP + H(+) [RHEA:13121]
Step 6 of 7: 3-phosphoshikimate 1-carboxyvinyltransferase (EC 2.5.1.19). Genes: ALPR1_15764 (A3I0V4)
  3-phosphoshikimate + phosphoenolpyruvate = 5-O-(1-carboxyvinyl)-3-phosphoshikimate + phosphate [RHEA:21256]
Step 7 of 7: chorismate synthase (EC 4.2.3.5). Genes: aroC (ALPR1_02795, A3HVG2)
  5-O-(1-carboxyvinyl)-3-phosphoshikimate = chorismate + phosphate [RHEA:21020]

Pathway: chorismate biosynthesis (metabolic intermediate biosynthesis) in Algoriphagus machipongonensis.
